Tyrosine metabolism in Evtepia gabavorous
Subsystem of 2211183.3 (emmamglass/ProbioticsAndWomensHealth), a genome-scale metabolic model of Evtepia gabavorous. It holds 3 reactions and 8 genes.
The model file names no subsystems; reactions are grouped by the subsystem or pathway that their identifiers have in BiGG, VMH, KEGG or MetaCyc, so a group may be only a fragment of its pathway.
The model names genes by KEGG entries, such as mmd:GYY_04620. These are probably homologs, not this organism's own genes.

- 3,4-Dihydroxymandelaldehyde + NADH + H+ <-> 3,4-Dihydroxyphenylethyleneglycol + NAD in the cytosol. 3,4-Dihydroxyphenylglycolaldehyde Reductase (EC 1.1.1.1), encoded by mmd:GYY_04620 or asu:Asuc_0403 or sth:STH2049 or actn:L083_3613 or ttm:Tthe_0864 or bfr:BF1290 or ipo:Ilyop_0062.
- 3-Fumarylpyruvate + H2O -> Pyruvate + H+ + Fumarate in the cytosol. 3-Fumarylpyruvate Fumarylhydrolase (EC 3.7.1.-, 3.7.1.20, 3.7.1.5), encoded by apak:AP3564_08325.
- 2 p-hydroxyphenylpyruvate + O2 -> 2 4-Hydroxyphenylacetate + 2 CO2 in the cytosol. 4-Hydroxyphenylpyruvate:oxygen oxidoreductase (decarboxylating) (EC 1.2.3.13), no gene assigned.

Genes: mmd:GYY_04620, asu:Asuc_0403, sth:STH2049, actn:L083_3613, ttm:Tthe_0864, bfr:BF1290, ipo:Ilyop_0062, apak:AP3564_08325